TRNA-queuosine biosynthesis in Helicobacter ailurogastricus

Class: tRNA modification. Proteins placed by automatic annotation (unreviewed entries).

Member: preQ1 synthase (EC 1.7.1.13). Genes: queF (HAL011_05440, A0A0K2X4D1)
  7-aminomethyl-7-carbaguanine + 2 NADP(+) = 7-cyano-7-carbaguanine + 2 NADPH + 3 H(+) [RHEA:13409]
Member: tRNA-guanosine(34) preQ1 transglycosylase (EC 2.4.2.29). Genes: tgt (HAL011_06260, A0A0K2X3R3)
  7-aminomethyl-7-carbaguanine + guanosine(34) in tRNA = 7-aminomethyl-7-carbaguanosine(34) in tRNA + guanine [RHEA:24104]
Member: S-adenosylmethionine:tRNA ribosyltransferase-isomerase (EC 2.4.99.17). Genes: queA (HAL011_03220, A0A0K2X2I8)
  7-aminomethyl-7-carbaguanosine(34) in tRNA + S-adenosyl-L-methionine = epoxyqueuosine(34) in tRNA + adenine + L-methionine + 2 H(+) [RHEA:32155]
Member: epoxyqueuosine reductase (EC 1.17.99.6). Genes: queH (HAL011_07910, A0A0K2Y4E6)
  epoxyqueuosine(34) in tRNA + AH2 = queuosine(34) in tRNA + A + H2O [RHEA:32159]
